Nucleotide Salvage Pathway in Dokdonia pacifica DSM 25597
Subsystem of EMBL GEMs Dokdonia pacifica DSM 25597, a genome-scale metabolic model of Dokdonia pacifica DSM 25597. It holds 94 reactions and 49 genes.
The model file names no subsystems; reactions are grouped by the subsystem or pathway that their identifiers have in BiGG, VMH, KEGG or MetaCyc, so a group may be only a fragment of its pathway.

1. Adenylate kinase (ADK1), EC 2.7.4.3
   AMP + ATP <-> 2 ADP  (cytosol)
   Genes: WP_089372918.1

2. Adentylate kinase (GTP) (ADK3), EC 2.7.4.4
   AMP + GTP <-> ADP + GDP  (cytosol)
   Genes: WP_089370435.1 or WP_089372918.1

3. Ap4A synthetase (AP4AS), EC 2.7.7
   2 ATP + H+ -> P1,P4-Bis(5'-adenosyl) tetraphosphate + Diphosphate  (cytosol)
   Genes: WP_089369481.1

4. Ap4A hydrolase (AP4AH), EC 3.6.1.41
   P1,P4-Bis(5'-adenosyl) tetraphosphate + H2O -> 2 ADP + 2 H+  (cytosol)
   Genes: WP_089371696.1

5. ATP amine hydrolysis (spontaneous) (ATPHs), EC 3.5.4.18
   ATP + H+ + H2O -> ITP + Ammonium  (cytosol)
   Genes: none (spontaneous)

6. Adentylate kinase (ITP) (ADK4)
   AMP + ITP <-> ADP + IDP  (cytosol)
   Genes: WP_089372918.1

7. Nucleoside-triphosphatase (ITP) (NTP10), EC 3.6.1.5
   H2O + ITP -> H+ + IDP + Phosphate  (cytosol)
   Genes: WP_089373103.1

8. Nucleoside triphosphate pyrophosphorylase (itp) (NTPP9), EC 3.6.1.8
   H2O + ITP -> H+ + IMP + Diphosphate  (cytosol)
   Genes: WP_089370891.1 or WP_089373456.1

9. 5'-nucleotidase (IMP) (NTD11), EC 3.1.3.5
   H2O + IMP -> Inosine + Phosphate  (cytosol)
   Genes: WP_089373819.1

10. Purine-nucleoside phosphorylase (Inosine) (PUNP5), EC 2.4.2.15
   Inosine + Phosphate <-> Hypoxanthine + Alpha-D-Ribose 1-phosphate  (cytosol)
   Genes: WP_089372212.1 or WP_089372788.1

11. Hypoxanthine dehydrogenase (HXAND), EC 1.17.1.4
   H2O + Hypoxanthine + NAD+ -> H+ + NADH + Xanthine  (cytosol)
   Genes: WP_089371177.1

12. Purine-nucleoside phosphorylase (Xanthosine) (PUNP7), EC 2.4.2.1
   Phosphate + Xanthosine <-> Alpha-D-Ribose 1-phosphate + Xanthine  (cytosol)
   Genes: WP_089372212.1 or WP_089372788.1

13. Purine-nucleoside phosphorylase (Adenosine) (PUNP1), EC 2.4.2.1
   Adenosine + Phosphate <-> Adenine + Alpha-D-Ribose 1-phosphate  (cytosol)
   Genes: WP_089372212.1 or WP_089372788.1 or WP_089373909.1

14. Adenine deaminase (ADD), EC 3.5.4.2
   Adenine + H+ + H2O -> Hypoxanthine + Ammonium  (cytosol)
   Genes: WP_089371022.1 or WP_089372364.1

15. Purine-nucleoside phosphorylase (Deoxyinosine) (PUNP6), EC 2.4.2.4
   Deoxyinosine + Phosphate <-> 2-Deoxy-D-ribose 1-phosphate + Hypoxanthine  (cytosol)
   Genes: WP_089372212.1 or WP_089372788.1

16. Deoxyuridine phosphorylase (DURIPP), EC 2.4.2.4
   Deoxyuridine + Phosphate <-> 2-Deoxy-D-ribose 1-phosphate + Uracil  (cytosol)
   Genes: WP_089369746.1 or WP_089372212.1 or WP_089373909.1

17. Purine-nucleoside phosphorylase (Deoxyadenosine) (PUNP2), EC 2.4.2.1
   Deoxyadenosine + Phosphate <-> 2-Deoxy-D-ribose 1-phosphate + Adenine  (cytosol)
   Genes: WP_089372212.1 or WP_089372788.1 or WP_089373909.1

18. Purine-nucleoside phosphorylase (Deoxyguanosine) (PUNP4), EC 2.4.2.4
   Deoxyguanosine + Phosphate <-> 2-Deoxy-D-ribose 1-phosphate + Guanine  (cytosol)
   Genes: WP_089372212.1 or WP_089372788.1

19. Thymidine phosphorylase (TMDPP), EC 2.4.2.4
   Phosphate + Thymidine <-> 2-Deoxy-D-ribose 1-phosphate + Thymine  (cytosol)
   Genes: WP_089369746.1

20. Guanine deaminase (GUAD), EC 3.5.4.3
   Guanine + H+ + H2O -> Ammonium + Xanthine  (cytosol)
   Genes: WP_089371748.1

21. Xanthine dehydrogenase (XAND), EC 1.17.1.4
   H2O + NAD+ + Xanthine -> H+ + NADH + Urate  (cytosol)
   Genes: WP_089371177.1

22. Guanine phosphoribosyltransferase (GUAPRT), EC 2.4.2.8
   Guanine + 5-Phospho-alpha-D-ribose 1-diphosphate -> GMP + Diphosphate  (cytosol)
   Genes: WP_089371231.1

23. Guanylate kinase (GMP:ATP) (GK1), EC 2.7.4.8
   ATP + GMP <-> ADP + GDP  (cytosol)
   Genes: WP_089370435.1 or WP_089373375.1

24. 5'-nucleotidase (GMP) (NTD9), EC 3.1.3.5
   GMP + H2O -> Guanosine + Phosphate  (cytosol)
   Genes: WP_089371552.1 or WP_089373819.1

25. Purine-nucleoside phosphorylase (Guanosine) (PUNP3), EC 2.4.2.15
   Guanosine + Phosphate <-> Guanine + Alpha-D-Ribose 1-phosphate  (cytosol)
   Genes: WP_089372212.1 or WP_089372788.1

26. Pyrimidine-nucleoside phosphorylase (uracil) (PYNP2r), EC 2.4.2.3
   Phosphate + Uridine <-> Alpha-D-Ribose 1-phosphate + Uracil  (cytosol)
   Genes: WP_089373909.1

27. Uracil phosphoribosyltransferase (UPPRT), EC 2.4.2.9
   5-Phospho-alpha-D-ribose 1-diphosphate + Uracil -> Diphosphate + UMP  (cytosol)
   Genes: WP_089372716.1 or WP_089373485.1

28. 5'-nucleotidase (UMP) (NTD2), EC 3.1.3.5
   H2O + UMP -> Phosphate + Uridine  (cytosol)
   Genes: WP_089371552.1 or WP_089373269.1 or WP_089373819.1

29. Uridine kinase  ATPUridine (URIK1), EC 2.7.1.48
   ATP + Uridine -> ADP + H+ + UMP  (cytosol)
   Genes: WP_089371430.1

30. UMP kinase (UMPK), EC 2.7.4.4
   ATP + UMP <-> ADP + UDP  (cytosol)
   Genes: WP_089370562.1 or WP_089371479.1 or WP_089372161.1

31. Uridine kinase (GTP:Uridine) (URIK2), EC 2.7.1.48
   GTP + Uridine -> GDP + H+ + UMP  (cytosol)
   Genes: WP_089371430.1

32. Adenine phosphoribosyltransferase (ADPT), EC 2.4.2.8
   Adenine + 5-Phospho-alpha-D-ribose 1-diphosphate -> AMP + Diphosphate  (cytosol)
   Genes: WP_089371231.1

33. Cytosine deaminase (CSND), EC 3.5.4.1
   Cytosine + H+ + H2O -> Ammonium + Uracil  (cytosol)
   Genes: WP_089369862.1

34. Cytidylate kinase (CMP) (CYTK1), EC 2.7.4.25
   ATP + CMP <-> ADP + CDP  (cytosol)
   Genes: WP_089370562.1 or WP_089371479.1

35. Nucleoside-diphosphate kinase (ATP:CDP) (NDPK3), EC 2.7.4.6
   ATP + CDP <-> ADP + CTP  (cytosol)
   Genes: WP_089374105.1

36. Nucleoside-triphosphatase (CTP) (NTP5), EC 3.6.1.5
   CTP + H2O -> CDP + H+ + Phosphate  (cytosol)
   Genes: WP_089373103.1

37. Pyruvate kinase(4) (PYK4), EC 2.7.1.40
   CDP + H+ + Phosphoenolpyruvate -> CTP + Pyruvate  (cytosol)
   Genes: WP_089370283.1

38. Nucleoside triphosphate pyrophosphorylase (ctp) (NTPP4), EC 3.6.1.8
   CTP + H2O -> CMP + H+ + Diphosphate  (cytosol)
   Genes: WP_089370891.1

39. Ribonucleoside triphosphate reductase  CTP (RNTR3), EC 1.17.4.2
   CTP + Reduced thioredoxin -> DCTP + H2O + Oxidized thioredoxin  (cytosol)
   Genes: WP_089369480.1

40. Nucleoside-diphosphate kinase (ATP:dCDP) (NDPK7), EC 2.7.4.6
   ATP + DCDP <-> ADP + DCTP  (cytosol)
   Genes: WP_089374105.1

41. Nucleoside triphosphate pyrophosphorylase (dctp) (NTPP3), EC 3.6.1.65
   DCTP + H2O -> DCMP + H+ + Diphosphate  (cytosol)
   Genes: WP_089370891.1

42. Cytidylate kinase (dCMP) (CYTK2), EC 2.7.4.25
   ATP + DCMP <-> ADP + DCDP  (cytosol)
   Genes: WP_089371479.1

43. 5'-nucleotidase (dCMP) (NTD3), EC 3.1.3.89
   DCMP + H2O -> Deoxycytidine + Phosphate  (cytosol)
   Genes: WP_089371552.1 or WP_089373819.1

44. Deoxycytidine deaminase (DCYTD), EC 3.5.4.5
   Deoxycytidine + H+ + H2O -> Deoxyuridine + Ammonium  (cytosol)
   Genes: WP_089372880.1

45. Deoxyuridine kinase (ATP:Deoxyuridine) (DURIK1), EC 2.7.1.21
   ATP + Deoxyuridine -> ADP + DUMP + H+  (cytosol)
   Genes: WP_089370399.1

46. 5'-nucleotidase (dUMP) (NTD1), EC 3.1.3.89
   DUMP + H2O -> Deoxyuridine + Phosphate  (cytosol)
   Genes: WP_089371552.1 or WP_089373269.1 or WP_089373819.1

47. Thymidylate synthase (TMDS), EC 2.1.1.45
   DUMP + 5,10-Methylenetetrahydrofolate -> 7,8-Dihydrofolate + DTMP  (cytosol)
   Genes: WP_089371886.1

48. DTMP kinase (DTMPK), EC 2.7.4.9
   ATP + DTMP <-> ADP + DTDP  (cytosol)

49. Nucleoside-diphosphate kinase (ATP:dTDP) (NDPK4), EC 2.7.4.6
   ATP + DTDP <-> ADP + DTTP  (cytosol)
   Genes: WP_089374105.1

50. Nucleoside triphosphate pyrophosphorylase (dttp) (NTPP7), EC 3.6.1.19
   DTTP + H2O -> DTMP + H+ + Diphosphate  (cytosol)
   Genes: WP_089370891.1

51. 5'-nucleotidase (dTMP) (NTD5), EC 3.1.3.89
   DTMP + H2O -> Phosphate + Thymidine  (cytosol)
   Genes: WP_089371552.1 or WP_089373269.1 or WP_089373819.1

52. Thymidine kinase (ATP:thymidine) (TMDK1), EC 2.7.1.21
   ATP + Thymidine -> ADP + DTMP + H+  (cytosol)
   Genes: WP_089370399.1

53. Uridylate kinase (dUMP) (URIDK2r), EC 2.7.4.9
   ATP + DUMP <-> ADP + DUDP  (cytosol)
   Genes: WP_089371479.1

54. Nucleoside-diphosphate kinase (ATP:dUDP) (NDPK6), EC 2.7.4.6
   ATP + DUDP <-> ADP + DUTP  (cytosol)
   Genes: WP_089374105.1

55. DUTP diphosphatase (DUTPDP), EC 3.6.1.23
   DUTP + H2O -> DUMP + H+ + Diphosphate  (cytosol)
   Genes: WP_089370378.1 or WP_089370891.1

56. Ribonucleoside-diphosphate reductase (CDP) (RNDR3), EC 1.17.4.1
   CDP + Reduced thioredoxin -> DCDP + H2O + Oxidized thioredoxin  (cytosol)
   Genes: WP_089370053.1 or (WP_089369871.1 and WP_089369872.1) or (WP_089369480.1 and WP_089369871.1 and WP_089369872.1) or (WP_089369599.1 and WP_089369871.1 and WP_089369872.1)

57. Diguanylate cyclase (DGUNC)
   2 GTP -> 2 Diphosphate + Cyclic diguanosine monophosphate  (cytosol)
   Genes: WP_089369848.1 or WP_089371611.1 or WP_089372735.1 or WP_089372780.1 or WP_089372825.1

58. GTP amine hydrolysis (spontaneous) (GTPHs)
   GTP + H+ + H2O -> Ammonium + XTP  (cytosol)
   Genes: none (spontaneous)

59. Nucleoside triphosphate pyrophosphorylase (xtp) (NTPP11), EC 3.6.1.66
   H2O + XTP -> H+ + Diphosphate + Xanthosine 5'-phosphate  (cytosol)
   Genes: WP_089373456.1

60. 5'-nucleotidase (XMP) (NTD10), EC 3.1.3.5
   H2O + Xanthosine 5'-phosphate -> Phosphate + Xanthosine  (cytosol)
   Genes: WP_089371552.1 or WP_089373819.1

61. Linear diguanylate phosphodiesterase (LDGUNPD)
   H2O + 5-Phosphoguanylyl(3->5)guanosine -> 2 GMP + H+  (cytosol)

62. Nucleoside-diphosphate kinase (ATP:GDP) (NDPK1), EC 2.7.4.6
   ATP + GDP <-> ADP + GTP  (cytosol)
   Genes: WP_089374105.1

63. Nucleoside-diphosphate kinase (ATP:UDP) (NDPK2), EC 2.7.4.6
   ATP + UDP <-> ADP + UTP  (cytosol)
   Genes: WP_089374105.1

64. Nucleoside triphosphate pyrophosphorylase (utp) (NTPP8), EC 3.6.1.8
   H2O + UTP -> H+ + Diphosphate + UMP  (cytosol)
   Genes: WP_089370891.1

65. Ribonucleoside triphosphate reductase  UTP (RNTR4), EC 1.17.4.2
   Reduced thioredoxin + UTP -> DUTP + H2O + Oxidized thioredoxin  (cytosol)
   Genes: WP_089369480.1

66. Nicotinate-nucleotide adenylyltransferase (NNATr), EC 2.7.7.18
   ATP + H+ + Nicotinate D-ribonucleotide <-> Deamino-NAD+ + Diphosphate  (cytosol)
   Genes: WP_089370436.1

67. 5'-nucleotidase (CMP) (NTD4), EC 3.1.3.91
   CMP + H2O -> Cytidine + Phosphate  (cytosol)
   Genes: WP_089371552.1 or WP_089373819.1

68. Cytidine deaminase (CYTD), EC 3.5.4.5
   Cytidine + H+ + H2O -> Ammonium + Uridine  (cytosol)
   Genes: WP_089372880.1

69. ATP:cytidine 5'-phosphotransferase (CYTDK1), EC 2.7.1.48
   ATP + Cytidine -> ADP + CMP + H+  (cytosol)
   Genes: WP_089371430.1

70. Cytidine kinase (GTP) (CYTDK2), EC 2.7.1.48
   Cytidine + GTP -> CMP + GDP + H+  (cytosol)
   Genes: WP_089371430.1

71. 5'-nucleotidase (AMP) (NTD7), EC 3.1.3.5
   AMP + H2O -> Adenosine + Phosphate  (cytosol)
   Genes: WP_089371552.1 or WP_089373819.1

72. Adenosine kinase (ADNK1), EC 2.7.1.74
   Adenosine + ATP -> ADP + AMP + H+  (cytosol)
   Genes: WP_089370275.1 or WP_089371916.1 or WP_089372918.1

73. Nucleoside-triphosphatase (GTP) (NTP3), EC 3.6.5.6
   GTP + H2O -> GDP + H+ + Phosphate  (cytosol)
   Genes: WP_089373103.1

74. Nucleoside triphosphate pyrophosphorylase (gtp) (NTPP2), EC 3.6.1.8
   GTP + H2O -> GMP + H+ + Diphosphate  (cytosol)
   Genes: WP_089370891.1 or WP_089372726.1

75. Nucleoside triphosphate pyrophosphorylase (atp) (NTPP6), EC 3.6.1.8
   ATP + H2O -> AMP + H+ + Diphosphate  (cytosol)
   Genes: WP_089370891.1

76. Pyruvate kinase(2) (PYK2), EC 2.7.1.40
   H+ + Phosphoenolpyruvate + UDP -> Pyruvate + UTP  (cytosol)
   Genes: WP_089370283.1

77. Pyruvate kinase(3) (PYK3), EC 2.7.1.40
   GDP + H+ + Phosphoenolpyruvate -> GTP + Pyruvate  (cytosol)
   Genes: WP_089370283.1

78. Ribonucleoside-diphosphate reductase (ADP) (RNDR1), EC 1.17.4.1
   ADP + Reduced thioredoxin -> DADP + H2O + Oxidized thioredoxin  (cytosol)
   Genes: WP_089370053.1 or (WP_089369871.1 and WP_089369872.1) or (WP_089369480.1 and WP_089369871.1 and WP_089369872.1) or (WP_089369599.1 and WP_089369871.1 and WP_089369872.1)

79. Deoxyadenylate kinase (DADK), EC 2.7.4.3
   ATP + DAMP <-> ADP + DADP  (cytosol)
   Genes: WP_089372918.1 or WP_089373394.1

80. Nucleoside-diphosphate kinase (ATP:dADP) (NDPK8), EC 2.7.4.6
   ATP + DADP <-> ADP + DATP  (cytosol)
   Genes: WP_089374105.1

81. DATP amine hydrolysis (spontaneous) (DATPHs)
   DATP + H+ + H2O -> DITP + Ammonium  (cytosol)
   Genes: none (spontaneous)

82. Nucleoside triphosphate pyrophosphorylase (ditp) (NTPP10), EC 3.6.1.66
   DITP + H2O -> DIMP + H+ + Diphosphate  (cytosol)
   Genes: WP_089370891.1 or WP_089373456.1

83. 5'-nucleotidase (dIMP) (NTD12)
   DIMP + H2O -> Deoxyinosine + Phosphate  (cytosol)

84. Nucleoside triphosphate pyrophosphorylase (datp) (NTPP5), EC 3.6.1.19
   DATP + H2O -> DAMP + H+ + Diphosphate  (cytosol)
   Genes: WP_089370891.1

85. 5'-nucleotidase (dAMP) (NTD6), EC 3.1.3.89
   DAMP + H2O -> Deoxyadenosine + Phosphate  (cytosol)
   Genes: WP_089371552.1 or WP_089373819.1

86. Ribonucleoside-diphosphate reductase (GDP) (RNDR2), EC 1.17.4.1
   GDP + Reduced thioredoxin -> DGDP + H2O + Oxidized thioredoxin  (cytosol)
   Genes: WP_089370053.1 or (WP_089369871.1 and WP_089369872.1) or (WP_089369480.1 and WP_089369871.1 and WP_089369872.1) or (WP_089369599.1 and WP_089369871.1 and WP_089369872.1)

87. Deoxyguanylate kinase (dGMP:ATP) (DGK1), EC 2.7.4.8
   ATP + DGMP <-> ADP + DGDP  (cytosol)
   Genes: WP_089370435.1 or WP_089373375.1

88. Nucleoside-diphosphate kinase (ATP:dGDP) (NDPK5), EC 2.7.4.6
   ATP + DGDP <-> ADP + DGTP  (cytosol)
   Genes: WP_089374105.1

89. Nucleoside triphosphate pyrophosphorylase (dgtp) (NTPP1), EC 3.6.1.19
   DGTP + H2O -> DGMP + H+ + Diphosphate  (cytosol)
   Genes: WP_089370891.1 or WP_089372726.1

90. 5'-nucleotidase (dGMP) (NTD8), EC 3.1.3.89
   DGMP + H2O -> Deoxyguanosine + Phosphate  (cytosol)
   Genes: WP_089371552.1 or WP_089373819.1

91. Nucleoside triphosphate tripolyhydrolase (NTPTP1), EC 3.1.5.1
   DGTP + H2O -> Deoxyguanosine + Inorganic triphosphate  (cytosol)
   Genes: WP_089370752.1

92. Ribonucleoside-diphosphate reductase (UDP) (RNDR4), EC 1.17.4.1
   Reduced thioredoxin + UDP -> DUDP + H2O + Oxidized thioredoxin  (cytosol)
   Genes: WP_089370053.1 or (WP_089369871.1 and WP_089369872.1) or (WP_089369480.1 and WP_089369871.1 and WP_089369872.1) or (WP_089369599.1 and WP_089369871.1 and WP_089369872.1)

93. Ribonucleoside triphosphate reductase  ATP (RNTR1), EC 1.17.4.2
   ATP + Reduced thioredoxin -> DATP + H2O + Oxidized thioredoxin  (cytosol)
   Genes: WP_089369480.1

94. Ribonucleoside triphosphate reductase  GTP (RNTR2), EC 1.17.4.2
   GTP + Reduced thioredoxin -> DGTP + H2O + Oxidized thioredoxin  (cytosol)
   Genes: WP_089369480.1